Pathway: Novobiocin biosynthesis - Mangrovimonas sp. YM274
KEGG pathway mang00401
Organism: Mangrovimonas sp. YM274 (Prokaryotes > Bacteria > Bacteroidota > Mangrovimonas)
Projected from a reference pathway through KEGG orthologs, so not all of it need apply to this organism.
Class: Metabolism > Biosynthesis of other secondary metabolites

Reactions:
- L-Tyrosine <=> 3-(4-Hydroxyphenyl)pyruvate. L-Tyrosine + 2-Oxoglutarate <=> 3-(4-Hydroxyphenyl)pyruvate + L-Glutamate (R00734, EC 2.6.1.1, 2.6.1.9). Catalysed by aspartate aminotransferase: RBH95_14495, RBH95_14810; histidinol-phosphate aminotransferase: hisC (RBH95_09075).
- Prephenate => 3-(4-Hydroxyphenyl)pyruvate. Prephenate + NAD+ <=> 3-(4-Hydroxyphenyl)pyruvate + CO2 + NADH + H+ (R01728, EC 1.3.1.12). Catalysed by prephenate dehydrogenase: RBH95_04225.
